Organism: Sorghum bicolor

Inferred computationally, by protein orthology, from the curated rice pathway; names of forms and residue numbers follow that pathway's proteins.

Steps:

Reaction 1: umbelliferone+dimethylallyl-PP->demethylsuberosin+diphosphate
Inputs: umbelliferone + DMAPP
Outputs: demethylsuberosin + PPi
Compartment: cytosol
Enzyme or catalyst: Prenyltransferase, prenyltransferase activity (EC 2.5.1)
Where:
  DMAPP = prenyl diphosphate
  Prenyltransferase = any of LOC8067636, LOC8056504, LOC8084454, LOC8081915

Genes (4): LOC8056504, LOC8067636, LOC8081915, LOC8084454

Pathway: Linear furanocoumarin biosynthesis
Plant Reactome R-SBI-1119353; GO: coumarin biosynthetic process (GO:0009805)

Parent pathway: Secondary metabolism